Phosphatidylcholine biosynthesis in Schistosoma japonicum

Class: Phospholipid metabolism. Proteins placed by automatic annotation (unreviewed entries).

Other members. Genes: Q5BY03, EWB00_007236 (A0A4Z2CVN6)
